Ligand: IL2
Organism: Callithrix jacchus

Receptors in cell-cell communication lists:
IL2RA: listed by ConnectomeDB2025; inferred from the human pair; PMID 1500859, 2487683, 3108674
IL2RB: listed by ConnectomeDB2025; inferred from the human pair; PMID 11035066, 2487683, 3108674, 8049354
IL2RG: listed by ConnectomeDB2025; inferred from the human pair; PMID 8049354